Glycogen biosynthesis in Streptomyces fagopyri

Class: Glycan biosynthesis. Proteins placed by automatic annotation (unreviewed entries).

Member: glucose-1-phosphate adenylyltransferase (EC 2.7.7.27). Genes: glgC (GFH48_07635, A0A5Q0L7Z2)
  alpha-D-glucose 1-phosphate + ATP + H(+) = ADP-alpha-D-glucose + diphosphate [RHEA:12120]
Member: maltokinase (EC 2.7.1.175). Genes: GFH48_13775 (A0A5Q0LBH1), GFH48_37825 (A0A5Q0LP48)
  D-maltose + ATP = alpha-maltose 1-phosphate + ADP + H(+) [RHEA:31915]
Other members. Genes: glgB (GFH48_13780, A0A5Q0LAW1), glgB (GFH48_37820, A0A5Q0LRT1)
